Organism: Candidatus Desulfobacillus denitrificans, genome GCA_017347485.1 (Betaproteobacteria); 12 of 14 orthologous groups of one pathway present.

- GlnS, Glutamyl-tRNA synthetase (COG0008; EC 6.1.1.17): DSYM_03190 (BBO19620.1, 345 aa), DSYM_05780 (BBO19879.1, 590 aa), DSYM_19750 (BBO21276.1, 462 aa)
- HemA, Glutamyl-tRNA reductase (COG0373; EC 1.2.1.70): DSYM_25350 (BBO21836.1, 417 aa)
- HemL, Glutamate-1-semialdehyde aminotransferase (COG0001; EC 5.4.3.8): DSYM_28800 (BBO22181.1, 427 aa)
- HemB, Delta-aminolevulinic acid dehydratase (porphobilinogen synthase) (COG0113; EC 4.2.1.24): DSYM_04960 (BBO19797.1, 335 aa)
- HemC, Porphobilinogen deaminase (COG0181; EC 2.5.1.61): DSYM_25230 (BBO21824.1, 311 aa)
- HemD, Uroporphyrinogen-III synthase (COG1587; EC 4.2.1.75): DSYM_25220 (BBO21823.1, 265 aa)
- HemE, Uroporphyrinogen-III decarboxylase (COG0407; EC 4.1.1.37): DSYM_00260 (BBO19327.1, 355 aa)
- HemF, Coproporphyrinogen III oxidase, oxygen-dependent (COG0408; EC 1.3.3.3): DSYM_25190 (BBO21820.1, 305 aa)
- HemN, Coproporphyrinogen III oxidase, SAM-dependent (COG0635; EC 1.3.98.3): DSYM_00770 (BBO19378.1, 424 aa), DSYM_22300 (BBO21531.1, 464 aa)
- HemJ, Protoporphyrinogen oxidase HemJ (COG1981; EC 1.3.99.-): DSYM_28590 (BBO22160.1, 137 aa)
- HemH, Protoheme ferro-lyase (ferrochelatase) (COG0276; EC 4.99.1.1): DSYM_20730 (BBO21374.1, 333 aa)
- CysG2, Siroheme synthase (precorrin-2 oxidase/ferrochelatase domain) (COG1648; EC 1.3.1.76): DSYM_11100 (BBO20411.1, 473 aa)
Not found in this genome: FldA (COG0716), HemY (COG1232)

Pathway or system: Heme biosynthesis.
